# Cellular respiration > oxidative phosphorylation > NADH dehydrogenase complex > non-core modules > alpha subcomplex > component NDUFA2

Organism: Pisum sativum
Source: MapMan bin assignment (PLAZA 5.0)

Genes assigned to this bin (2):
- Psat0s3432g0200
- Psat1g160400

Identifier: 2.4.1.4.1.2
Parent bin: Cellular respiration > oxidative phosphorylation > NADH dehydrogenase complex > non-core modules > alpha subcomplex
